Protein neddylation in Atta colombica

Class: Protein modification. Proteins placed by automatic annotation (unreviewed entries).

Other members. Genes: ALC53_12205 (A0A195AYW2)
